Glycolysis / Gluconeogenesis - Sulfurifustis variabilis
KEGG pathway sva00010
Organism: Sulfurifustis variabilis (Prokaryotes > Bacteria > other Gammaproteobacteria > Sulfurifustis)
Derived from the reference map by orthology, which does not show that the pathway is active here.
Class: Metabolism > Carbohydrate metabolism

Glycolysis is the process of converting glucose into pyruvate and generating small amounts of ATP (energy) and NADH (reducing power). It is a central pathway that produces important precursor metabolites: six-carbon compounds of glucose-6P and fructose-6P and three-carbon compounds of glycerone-P, glyceraldehyde-3P, glycerate-3P, phosphoenolpyruvate, and pyruvate. Acetyl-CoA, another important precursor metabolite, is produced by oxidative decarboxylation of pyruvate. When the enzyme genes of this pathway are examined in completely sequenced genomes, the reaction steps of three-carbon compounds from glycerone-P to pyruvate form a conserved core module, which is found in almost all organisms and which sometimes contains operon structures in bacterial genomes. Gluconeogenesis is a synthesis pathway of glucose from noncarbohydrate precursors. It is essentially a reversal of glycolysis with minor variations of alternative paths.

Glycolysis (Embden-Meyerhof pathway), glucose => pyruvate (module M00001, complete in this genome):
Step 1: alpha-D-Glucose => alpha-D-Glucose 6-phosphate. ATP + alpha-D-Glucose <=> ADP + alpha-D-Glucose 6-phosphate (R01786, EC 2.7.1.2). Catalysed by glucokinase: SVA_2124.
Step 2: alpha-D-Glucose 6-phosphate <=> D-Fructose 6-phosphate (R13199, EC 5.3.1.9). Catalysed by glucose-6-phosphate isomerase: SVA_1298.
Step 3: D-Fructose 6-phosphate => D-Fructose 1,6-bisphosphate. ATP + D-Fructose 6-phosphate <=> ADP + D-Fructose 1,6-bisphosphate (R00756, EC 2.7.1.11). Catalysed by ATP-dependent phosphofructokinase / diphosphate-dependent phosphofructokinase: SVA_0376.
Step 4: D-Fructose 1,6-bisphosphate <=> Glycerone phosphate + D-Glyceraldehyde 3-phosphate (R01068, EC 4.1.2.13). Catalysed by fructose-bisphosphate aldolase, class I: SVA_3481; fructose-bisphosphate aldolase, class II: SVA_3455, SVA_3480.
Step 5: Glycerone phosphate <=> D-Glyceraldehyde 3-phosphate. D-Glyceraldehyde 3-phosphate <=> Glycerone phosphate (R01015, EC 5.3.1.1). Catalysed by triosephosphate isomerase (TIM): SVA_2421.
Step 6: D-Glyceraldehyde 3-phosphate <=> 3-Phospho-D-glyceroyl phosphate. D-Glyceraldehyde 3-phosphate + Orthophosphate + NAD+ <=> 3-Phospho-D-glyceroyl phosphate + NADH + H+ (R01061, EC 1.2.1.12). Catalysed by glyceraldehyde 3-phosphate dehydrogenase (phosphorylating): SVA_3484.
Step 7: 3-Phospho-D-glyceroyl phosphate <=> 3-Phospho-D-glycerate. ATP + 3-Phospho-D-glycerate <=> ADP + 3-Phospho-D-glyceroyl phosphate (R01512, EC 2.7.2.3). Catalysed by phosphoglycerate kinase: SVA_3483.
Step 8: 3-Phospho-D-glycerate <=> 2-Phospho-D-glycerate. 2-Phospho-D-glycerate <=> 3-Phospho-D-glycerate (R01518, EC 5.4.2.11, 5.4.2.12). Catalysed by 2,3-bisphosphoglycerate-dependent phosphoglycerate mutase: SVA_2458; 2,3-bisphosphoglycerate-independent phosphoglycerate mutase: SVA_0416.
Step 9: 2-Phospho-D-glycerate <=> Phosphoenolpyruvate. 2-Phospho-D-glycerate <=> Phosphoenolpyruvate + H2O (R00658, EC 4.2.1.11). Catalysed by enolase 1/2/3: SVA_1648.
Step 10: Phosphoenolpyruvate => Pyruvate. ATP + Pyruvate <=> ADP + Phosphoenolpyruvate (R00200, EC 2.7.1.40). Catalysed by pyruvate kinase: SVA_3482.

Pyruvate oxidation, pyruvate => acetyl-CoA (module M00307, complete in this genome):
Step 1: Pyruvate + Thiamin diphosphate => 2-(alpha-Hydroxyethyl)thiamine diphosphate. Pyruvate + Thiamin diphosphate <=> 2-(alpha-Hydroxyethyl)thiamine diphosphate + CO2 (R00014, EC 1.2.4.1). Catalysed by pyruvate dehydrogenase E1 component subunit alpha: SVA_2881; pyruvate dehydrogenase E1 component subunit beta: SVA_2880.
Step 2: 2-(alpha-Hydroxyethyl)thiamine diphosphate + Enzyme N6-(lipoyl)lysine <=> [Dihydrolipoyllysine-residue acetyltransferase] S-acetyldihydrolipoyllysine + Thiamin diphosphate (R03270, EC 1.2.4.1). Catalysed by pyruvate dehydrogenase E1 component subunit alpha: SVA_2881; pyruvate dehydrogenase E1 component subunit beta: SVA_2880.
Step 3: [Dihydrolipoyllysine-residue acetyltransferase] S-acetyldihydrolipoyllysine <=> Acetyl-CoA + Enzyme N6-(dihydrolipoyl)lysine. Reaction R02569. No gene is listed for this step.
  Alternative to steps 1-3: Pyruvate => Acetyl-CoA. Pyruvate + CoA + NAD+ <=> Acetyl-CoA + CO2 + NADH + H+ (R00209, EC 1.2.1.104). Catalysed by pyruvate dehydrogenase E1 component subunit alpha: SVA_2881; pyruvate dehydrogenase E1 component subunit beta: SVA_2880; dihydrolipoyl dehydrogenase: SVA_0034, SVA_2879. Alternatively: 2 Reduced ferredoxin + Acetyl-CoA + CO2 + 2 H+ <=> 2 Oxidized ferredoxin + Pyruvate + CoA (R01196, EC 1.2.7.1). Catalysed by pyruvate ferredoxin oxidoreductase alpha subunit: SVA_3226; pyruvate ferredoxin oxidoreductase beta subunit: SVA_0233, SVA_3225; pyruvate ferredoxin oxidoreductase gamma subunit: SVA_3227; pyruvate-ferredoxin/flavodoxin oxidoreductase: SVA_0234. Alternatively: Pyruvate + CoA + Oxidized flavodoxin <=> Acetyl-CoA + CO2 + Reduced flavodoxin (R10866, EC 1.2.8.1). Catalysed by pyruvate-ferredoxin/flavodoxin oxidoreductase: SVA_0234.
Step 4: Enzyme N6-(dihydrolipoyl)lysine <=> Enzyme N6-(lipoyl)lysine. Enzyme N6-(dihydrolipoyl)lysine + NAD+ <=> Enzyme N6-(lipoyl)lysine + NADH + H+ (R07618, EC 1.8.1.4). Catalysed by dihydrolipoyl dehydrogenase: SVA_0034, SVA_2879.

Further reactions:
  Oxaloacetate => Phosphoenolpyruvate. ATP + Oxaloacetate <=> ADP + Phosphoenolpyruvate + CO2 (R00341, EC 4.1.1.49). Catalysed by phosphoenolpyruvate carboxykinase (ATP): SVA_1020.
  beta-D-Glucose => beta-D-Glucose 6-phosphate. ATP + beta-D-Glucose <=> ADP + beta-D-Glucose 6-phosphate (R01600, EC 2.7.1.2). Catalysed by glucokinase: SVA_2124.
  alpha-D-Glucose 6-phosphate <=> beta-D-Glucose 6-phosphate (R02739, EC 5.3.1.9). Catalysed by glucose-6-phosphate isomerase: SVA_1298.
  alpha-D-Glucose 6-phosphate <=> beta-D-Fructose 6-phosphate (R02740, EC 5.3.1.9). Catalysed by glucose-6-phosphate isomerase: SVA_1298.
  D-Fructose 6-phosphate <=> D-Fructose 1,6-bisphosphate. Diphosphate + D-Fructose 6-phosphate <=> Orthophosphate + D-Fructose 1,6-bisphosphate (R00764, EC 2.7.1.90). Catalysed by ATP-dependent phosphofructokinase / diphosphate-dependent phosphofructokinase: SVA_0376.
  Pyruvate <=> Phosphoenolpyruvate. ATP + Pyruvate + H2O <=> AMP + Phosphoenolpyruvate + Orthophosphate (R00199, EC 2.7.9.2). Catalysed by pyruvate, water dikinase: SVA_3685.
  Pyruvate <=> Phosphoenolpyruvate. ATP + Pyruvate + Orthophosphate <=> AMP + Phosphoenolpyruvate + Diphosphate (R00206, EC 2.7.9.1). Catalysed by pyruvate, orthophosphate dikinase: SVA_0825.
  Acetate => Acetyl-CoA. ATP + Acetate + CoA <=> AMP + Diphosphate + Acetyl-CoA (R00235, EC 6.2.1.1). Catalysed by acetyl-CoA synthetase: SVA_0649.
  D-Glucose 1-phosphate <=> alpha-D-Glucose 6-phosphate (R00959, EC 5.4.2.2). Catalysed by phosphoglucomutase: SVA_3192; phosphomannomutase / phosphoglucomutase: SVA_2514.

Compounds on the reference map, across all species:
Pyruvate; Acetyl-CoA; D-Glucose; Acetate; Oxaloacetate; Thiamin diphosphate; Phosphoenolpyruvate; Acetaldehyde; D-Fructose 6-phosphate; D-Glucose 1-phosphate; Glycerone phosphate; D-Glyceraldehyde 3-phosphate; (S)-Lactate; 3-Phospho-D-glycerate; beta-D-Glucose; 3-Phospho-D-glyceroyl phosphate; alpha-D-Glucose; D-Fructose 1,6-bisphosphate; Ethanol; 2-Phospho-D-glycerate; alpha-D-Glucose 6-phosphate; 2,3-Bisphospho-D-glycerate; beta-D-Glucose 6-phosphate; Salicin; 2-(alpha-Hydroxyethyl)thiamine diphosphate; Arbutin; Arbutin 6-phosphate; Salicin 6-phosphate; Enzyme N6-(lipoyl)lysine; Enzyme N6-(dihydrolipoyl)lysine; [Dihydrolipoyllysine-residue acetyltransferase] S-acetyldihydrolipoyllysine

Modules complete in this genome:
  Glycolysis, core module involving three-carbon compounds (M00002)
  Glycolysis (Embden-Meyerhof pathway), glucose => pyruvate (M00001)
  Pyruvate oxidation, pyruvate => acetyl-CoA (M00307)

Related pathways:
  Citrate cycle (TCA cycle); Pentose phosphate pathway; Starch and sucrose metabolism; Pyruvate metabolism; Propanoate metabolism; Carbon fixation by Calvin cycle
